Pathway: Porphyrin metabolism - Neorickettsia risticii
KEGG pathway nri00860
Organism: Neorickettsia risticii (Prokaryotes > Bacteria > Alphaproteobacteria > Neorickettsia)
Genes are placed on KEGG's reference pathway by orthology. The organism may not use every step.
Class: Metabolism > Metabolism of cofactors and vitamins

Porphyrins are a group of chemical compounds with the backbone ring structure consisting of four linked pyrrole units. Metal complexes of porphyrins, as well as those of corrinoids with the one-carbon shorter ring structure, play important biological roles. They include iron-containing heme, magnesium-containing chlorophyll, nickel-containing coenzyme F430 and cobalt-containing cobamide (such as vitamin B12 coenzyme) as shown in this map.

Heme biosynthesis, plants and bacteria, glutamate => heme (module M00121, partly present):
1) L-Glutamate => L-Glutamyl-tRNA(Glu). tRNA(Glu) + L-Glutamate + ATP <=> L-Glutamyl-tRNA(Glu) + Diphosphate + AMP (R05578, EC 6.1.1.17). Catalysed by glutamyl-tRNA synthetase: NRI_0492, NRI_0493, gltX (NRI_0711).
2) L-Glutamyl-tRNA(Glu) => (S)-4-Amino-5-oxopentanoate. Reaction R04109. No gene is listed for this step.
3) (S)-4-Amino-5-oxopentanoate => 5-Aminolevulinate. Reaction R02272. No gene is listed for this step.
4) 5-Aminolevulinate => Porphobilinogen. 2 5-Aminolevulinate <=> Porphobilinogen + 2 H2O (R00036, EC 4.2.1.24). Catalysed by porphobilinogen synthase: hemB (NRI_0375).
5) Porphobilinogen => Hydroxymethylbilane. 4 Porphobilinogen + H2O <=> Hydroxymethylbilane + 4 Ammonia (R00084, EC 2.5.1.61). Catalysed by hydroxymethylbilane synthase: hemC (NRI_0366).
6) Hydroxymethylbilane => Uroporphyrinogen III. Hydroxymethylbilane <=> Uroporphyrinogen III + H2O (R03165, EC 4.2.1.75). Catalysed by uroporphyrinogen-III synthase: NRI_0415.
7) Uroporphyrinogen III => Coproporphyrinogen III. Uroporphyrinogen III <=> Coproporphyrinogen III + 4 CO2 (R03197, EC 4.1.1.37). Catalysed by uroporphyrinogen decarboxylase: hemE (NRI_0928).
8) Coproporphyrinogen III => Protoporphyrinogen IX. Coproporphyrinogen III + Oxygen <=> Protoporphyrinogen IX + 2 CO2 + 2 H2O (R03220, EC 1.3.3.3). Catalysed by coproporphyrinogen III oxidase: hemF (NRI_0429).
9) Protoporphyrinogen IX => Protoporphyrin. Protoporphyrinogen IX + 3 Acceptor <=> Protoporphyrin + 3 Reduced acceptor (R12605, EC 1.3.99.-). Catalysed by protoporphyrinogen IX oxidase: NRI_0340.
10) Protoporphyrin => Heme. Protoporphyrin + Fe2+ <=> Heme + 2 H+ (R00310, EC 4.98.1.1). Catalysed by protoporphyrin/coproporphyrin ferrochelatase: hemH (NRI_0756).

Further reactions:
- Coproporphyrin III => Fe-coproporphyrin III. Fe-coproporphyrin III + 2 H+ <=> Coproporphyrin III + Fe2+ (R11329, EC 4.99.1.9). Catalysed by protoporphyrin/coproporphyrin ferrochelatase: hemH.
- Glycine => 5-Aminolevulinate. Succinyl-CoA + Glycine <=> 5-Aminolevulinate + CoA + CO2 (R00830, EC 2.3.1.37). Catalysed by 5-aminolevulinate synthase: hemA (NRI_0797).
- Uroporphyrinogen I => Coproporphyrinogen I. Uroporphyrinogen I <=> Coproporphyrinogen I + 4 CO2 (R04972, EC 4.1.1.37). Catalysed by uroporphyrinogen decarboxylase: hemE.
- Fe2+ => Fe3+. Oxygen + 4 Fe2+ + 4 H+ <=> 4 Fe3+ + 2 H2O (R00078, EC 1.16.3.1). Catalysed by bacterioferritin: bfr (NRI_0337).
- Heme => Heme O. Heme + H2O + trans,trans-Farnesyl diphosphate <=> Heme O + Diphosphate (R07411, EC 2.5.1.141). Catalysed by heme o synthase: cyoE (NRI_0594).
- Heme O => Heme A. Heme O + H2O + 2 Acceptor <=> Heme A + 2 Reduced acceptor (R07412, EC 1.17.99.9). Catalysed by heme a synthase: coxW (NRI_0824).
